A KEGG organism pathway
Organism: Verticillium dahliae (Eukaryotes > Fungi > Ascomycetes > Sordariomycetes)
Genes are placed on KEGG's reference pathway by orthology. The organism may not use every step.

## Reaction sequence 1 (genes listed for only part of it)
1. 5-Phospho-alpha-D-ribose 1-diphosphate + L-Glutamine => 5-Phosphoribosylamine. 5-Phosphoribosylamine + Diphosphate + L-Glutamate <=> L-Glutamine + 5-Phospho-alpha-D-ribose 1-diphosphate + H2O (R01072, EC 2.4.2.14). Catalysed by amidophosphoribosyltransferase: VDAG_00128.
2. 5-Phosphoribosylamine => 5'-Phosphoribosylglycinamide. ATP + 5-Phosphoribosylamine + Glycine <=> ADP + Orthophosphate + 5'-Phosphoribosylglycinamide (R04144, EC 6.3.4.13). Catalysed by phosphoribosylamine--glycine ligase / phosphoribosylformylglycinamidine cyclo-ligase: VDAG_06304.
3. 5'-Phosphoribosylglycinamide => 5'-Phosphoribosyl-N-formylglycinamide. 10-Formyltetrahydrofolate + 5'-Phosphoribosylglycinamide <=> Tetrahydrofolate + 5'-Phosphoribosyl-N-formylglycinamide (R04325, EC 2.1.2.2). Catalysed by phosphoribosylglycinamide formyltransferase: VDAG_02344.
4. 5'-Phosphoribosyl-N-formylglycinamide => 2-(Formamido)-N1-(5'-phosphoribosyl)acetamidine. ATP + 5'-Phosphoribosyl-N-formylglycinamide + L-Glutamine + H2O <=> ADP + Orthophosphate + 2-(Formamido)-N1-(5'-phosphoribosyl)acetamidine + L-Glutamate (R04463, EC 6.3.5.3). Catalysed by phosphoribosylformylglycinamidine synthase: VDAG_08407.
5. 2-(Formamido)-N1-(5'-phosphoribosyl)acetamidine => Aminoimidazole ribotide. ATP + 2-(Formamido)-N1-(5'-phosphoribosyl)acetamidine <=> ADP + Orthophosphate + Aminoimidazole ribotide (R04208, EC 6.3.3.1). Catalysed by phosphoribosylamine--glycine ligase / phosphoribosylformylglycinamidine cyclo-ligase: VDAG_06304.
6. Aminoimidazole ribotide => 5-Carboxyamino-1-(5-phospho-D-ribosyl)imidazole. Reaction R07404. No gene is listed for this step.
7. 5-Carboxyamino-1-(5-phospho-D-ribosyl)imidazole <=> 1-(5-Phospho-D-ribosyl)-5-amino-4-imidazolecarboxylate. Reaction R07405. No gene is listed for this step.
  Alternative to steps 6-7: Aminoimidazole ribotide <=> 1-(5-Phospho-D-ribosyl)-5-amino-4-imidazolecarboxylate. 1-(5-Phospho-D-ribosyl)-5-amino-4-imidazolecarboxylate <=> Aminoimidazole ribotide + CO2 (R04209, EC 4.1.1.21). Catalysed by phosphoribosylaminoimidazole carboxylase: VDAG_04435.
8. 1-(5-Phospho-D-ribosyl)-5-amino-4-imidazolecarboxylate <=> 1-(5'-Phosphoribosyl)-5-amino-4-(N-succinocarboxamide)-imidazole. ATP + 1-(5-Phospho-D-ribosyl)-5-amino-4-imidazolecarboxylate + L-Aspartate <=> ADP + Orthophosphate + 1-(5'-Phosphoribosyl)-5-amino-4-(N-succinocarboxamide)-imidazole (R04591, EC 6.3.2.6). Catalysed by phosphoribosylaminoimidazole-succinocarboxamide synthase: VDAG_01708.
9. 1-(5'-Phosphoribosyl)-5-amino-4-(N-succinocarboxamide)-imidazole <=> 1-(5'-Phosphoribosyl)-5-amino-4-imidazolecarboxamide. 1-(5'-Phosphoribosyl)-5-amino-4-(N-succinocarboxamide)-imidazole <=> Fumarate + 1-(5'-Phosphoribosyl)-5-amino-4-imidazolecarboxamide (R04559, EC 4.3.2.2). Catalysed by adenylosuccinate lyase: VDAG_05582.
10. 1-(5'-Phosphoribosyl)-5-amino-4-imidazolecarboxamide => 1-(5'-Phosphoribosyl)-5-formamido-4-imidazolecarboxamide. 10-Formyltetrahydrofolate + 1-(5'-Phosphoribosyl)-5-amino-4-imidazolecarboxamide <=> Tetrahydrofolate + 1-(5'-Phosphoribosyl)-5-formamido-4-imidazolecarboxamide (R04560, EC 2.1.2.3). Catalysed by phosphoribosylaminoimidazolecarboxamide formyltransferase / IMP cyclohydrolase: VDAG_04441.
11. 1-(5'-Phosphoribosyl)-5-formamido-4-imidazolecarboxamide <=> IMP. IMP + H2O <=> 1-(5'-Phosphoribosyl)-5-formamido-4-imidazolecarboxamide (R01127, EC 3.5.4.10). Catalysed by phosphoribosylaminoimidazolecarboxamide formyltransferase / IMP cyclohydrolase: VDAG_04441.

## Reaction sequence 2
1. IMP => N6-(1,2-Dicarboxyethyl)-AMP. GTP + IMP + L-Aspartate <=> GDP + Orthophosphate + N6-(1,2-Dicarboxyethyl)-AMP (R01135, EC 6.3.4.4). Catalysed by adenylosuccinate synthase: VDAG_04280.
2. N6-(1,2-Dicarboxyethyl)-AMP => AMP. N6-(1,2-Dicarboxyethyl)-AMP <=> Fumarate + AMP (R01083, EC 4.3.2.2). Catalysed by adenylosuccinate lyase: VDAG_05582.
3. AMP <=> ADP. ATP + AMP <=> 2 ADP (R00127, EC 2.7.4.3). Catalysed by adenylate kinase: VDAG_01229; adenylate kinase: VDAG_08302. Alternatively: Nucleoside triphosphate + AMP <=> NDP + ADP (R00333, EC 2.7.4.10). Catalysed by nucleoside-triphosphate--adenylate kinase: VDAG_01040.
4. ADP <=> ATP. ATP + NDP <=> ADP + Nucleoside triphosphate (R00331, EC 2.7.4.6). Catalysed by nucleoside-diphosphate kinase: VDAG_09390.

## Reaction sequence 3
1. IMP => Xanthosine 5'-phosphate. IMP + NAD+ + H2O <=> Xanthosine 5'-phosphate + NADH + H+ (R01130, EC 1.1.1.205). Catalysed by IMP dehydrogenase: VDAG_01013.
2. Xanthosine 5'-phosphate => GMP. ATP + Xanthosine 5'-phosphate + Ammonia <=> AMP + Diphosphate + GMP (R01230, EC 6.3.5.2). Catalysed by GMP synthase (glutamine-hydrolysing): VDAG_08943. Alternatively: ATP + Xanthosine 5'-phosphate + L-Glutamine + H2O <=> AMP + Diphosphate + GMP + L-Glutamate (R01231, EC 6.3.5.2). Catalysed by GMP synthase (glutamine-hydrolysing): VDAG_08943.
3. GMP <=> GDP. ATP + GMP <=> ADP + GDP (R00332, EC 2.7.4.8). Catalysed by guanylate kinase: VDAG_02242, VDAG_02958.
4. GDP <=> GTP. ATP + GDP <=> ADP + GTP (R00330, EC 2.7.4.6). Catalysed by nucleoside-diphosphate kinase: VDAG_09390.

## Reaction sequence 4
1. ADP => dADP. dADP + Thioredoxin disulfide + H2O <=> Thioredoxin + ADP (R02017, EC 1.17.4.1). Catalysed by ribonucleoside-diphosphate reductase subunit M1: VDAG_04045; ribonucleoside-diphosphate reductase subunit M2: VDAG_06641.
2. dADP <=> dATP. ATP + dADP <=> ADP + dATP (R01137, EC 2.7.4.6). Catalysed by nucleoside-diphosphate kinase: VDAG_09390.
3. New starting compound: GDP => dGDP. dGDP + Thioredoxin disulfide + H2O <=> GDP + Thioredoxin (R02019, EC 1.17.4.1). Catalysed by ribonucleoside-diphosphate reductase subunit M1: VDAG_04045; ribonucleoside-diphosphate reductase subunit M2: VDAG_06641.
4. dGDP <=> dGTP. ATP + dGDP <=> ADP + dGTP (R01857, EC 2.7.4.6). Catalysed by nucleoside-diphosphate kinase: VDAG_09390.
5. New starting compound: CDP => dCDP. dCDP + Thioredoxin disulfide + H2O <=> Thioredoxin + CDP (R02024, EC 1.17.4.1). Catalysed by ribonucleoside-diphosphate reductase subunit M1: VDAG_04045; ribonucleoside-diphosphate reductase subunit M2: VDAG_06641.
6. dCDP => dCTP. ATP + dCDP <=> ADP + dCTP (R02326, EC 2.7.4.6). Catalysed by nucleoside-diphosphate kinase: VDAG_09390.
7. New starting compound: UDP => dUDP. dUDP + Thioredoxin disulfide + H2O <=> Thioredoxin + UDP (R02018, EC 1.17.4.1). Catalysed by ribonucleoside-diphosphate reductase subunit M1: VDAG_04045; ribonucleoside-diphosphate reductase subunit M2: VDAG_06641.
8. dUDP => dUTP. ATP + dUDP <=> ADP + dUTP (R02331, EC 2.7.4.6). Catalysed by nucleoside-diphosphate kinase: VDAG_09390.

## Reaction sequence 5 (genes listed for only part of it)
1. AMP => IMP. AMP + H2O <=> IMP + Ammonia (R00181, EC 3.5.4.6). Catalysed by AMP deaminase: VDAG_08850.
2. IMP => Inosine. IMP + H2O <=> Inosine + Orthophosphate (R01126, EC 3.1.3.99, 3.1.3.-). Catalysed by IMP and pyridine-specific 5'-nucleotidase: VDAG_10339.
3. From the substrate of step 1: AMP => Adenosine. Reaction R00183. No gene is listed for this step.
4. Adenosine => Inosine. Adenosine + H2O <=> Inosine + Ammonia (R01560, EC 3.5.4.4). Catalysed by adenosine deaminase: VDAG_08025; adenosine deaminase CECR1: VDAG_00176, VDAG_05486, VDAG_08076.
5. Inosine <=> Hypoxanthine. Reaction R01863. No gene is listed for this step.
6. Hypoxanthine => Xanthine. Hypoxanthine + NAD+ + H2O <=> Xanthine + NADH + H+ (R01768, EC 1.17.1.4). Catalysed by xanthine dehydrogenase/oxidase: VDAG_07735. Alternatively: Hypoxanthine + Oxygen + H2O <=> Xanthine + Hydrogen peroxide (R01769, EC 1.17.3.2). Catalysed by xanthine dehydrogenase/oxidase: VDAG_07735.
7. Xanthine => Urate. Xanthine + NAD+ + H2O <=> Urate + NADH + H+ (R02103, EC 1.17.1.4). Catalysed by xanthine dehydrogenase/oxidase: VDAG_07735. Alternatively: Xanthine + H2O + Oxygen <=> Urate + Hydrogen peroxide (R02107, EC 1.17.3.2). Catalysed by xanthine dehydrogenase/oxidase: VDAG_07735.

## Reaction sequence 6 (genes listed for only part of it)
1. Xanthine => Urate. Reaction R02103 (VDAG_07735), as in step 7 of reaction sequence 5. Alternatively: Reaction R02107 (VDAG_07735), as in step 7 of reaction sequence 5.
2. Urate => 5-Hydroxyisourate. Urate + Oxygen + H2O <=> 5-Hydroxyisourate + Hydrogen peroxide (R02106, EC 1.7.3.3). Catalysed by urate oxidase: VDAG_05692.
3. 5-Hydroxyisourate => 5-Hydroxy-2-oxo-4-ureido-2,5-dihydro-1H-imidazole-5-carboxylate. 5-Hydroxyisourate + H2O <=> 5-Hydroxy-2-oxo-4-ureido-2,5-dihydro-1H-imidazole-5-carboxylate (R06601, EC 3.5.2.17). Catalysed by 5-hydroxyisourate hydrolase: VDAG_00031.
4. 5-Hydroxy-2-oxo-4-ureido-2,5-dihydro-1H-imidazole-5-carboxylate => (S)-Allantoin. Reaction R06604. No gene is listed for this step.
5. (S)-Allantoin <=> Allantoate. (S)-Allantoin + H2O <=> Allantoate (R02425, EC 3.5.2.5). Catalysed by allantoinase: VDAG_02195.
6. Allantoate <=> Urea. Allantoate + H2O <=> (S)-Ureidoglycolate + Urea (R02422, EC 3.5.3.4). Catalysed by allantoicase: VDAG_03910.

## Further reactions
  Guanine => Xanthine. Guanine + H2O <=> Xanthine + Ammonia (R01676, EC 3.5.4.3). Catalysed by guanine deaminase: VDAG_00630, VDAG_06182.
  D-Ribose 5-phosphate => 5-Phospho-alpha-D-ribose 1-diphosphate. ATP + D-Ribose 5-phosphate <=> AMP + 5-Phospho-alpha-D-ribose 1-diphosphate (R01049, EC 2.7.6.1). Catalysed by ribose-phosphate pyrophosphokinase: VDAG_02939, VDAG_08430, VDAG_08878, VDAG_10128.
  1-(5'-Phosphoribosyl)-5-amino-4-imidazolecarboxamide <=> 5-Amino-4-imidazolecarboxyamide. 1-(5'-Phosphoribosyl)-5-amino-4-imidazolecarboxamide + Diphosphate <=> 5-Amino-4-imidazolecarboxyamide + 5-Phospho-alpha-D-ribose 1-diphosphate (R04378, EC 2.4.2.7). Catalysed by adenine phosphoribosyltransferase: VDAG_06082.
  Adenine => Hypoxanthine. Adenine + H2O <=> Hypoxanthine + Ammonia (R01244, EC 3.5.4.2). Catalysed by adenine deaminase: VDAG_07728.
  dAMP <=> dADP. ATP + dAMP <=> ADP + dADP (R01547, EC 2.7.4.3). Catalysed by adenylate kinase: VDAG_01229; adenylate kinase: VDAG_08302.
  dAMP <=> Deoxyadenosine. dAMP + H2O <=> Deoxyadenosine + Orthophosphate (R02088, EC 3.1.3.89). Catalysed by 5'-deoxynucleotidase: VDAG_01665.
  Deoxyadenosine => Deoxyinosine. Deoxyadenosine + H2O <=> Deoxyinosine + Ammonia (R02556, EC 3.5.4.4). Catalysed by adenosine deaminase: VDAG_08025; adenosine deaminase CECR1: VDAG_00176, VDAG_05486, VDAG_08076.
  Adenine => 8-Hydroxyadenine. Adenine + NAD+ + H2O <=> 8-Hydroxyadenine + NADH + H+ (R12987, EC 1.17.1.4). Catalysed by xanthine dehydrogenase/oxidase: VDAG_07735.
  8-Hydroxyadenine => 2,8-Dihydroxyadenine. 8-Hydroxyadenine + NAD+ + H2O <=> 2,8-Dihydroxyadenine + NADH + H+ (R12988, EC 1.17.1.4). Catalysed by xanthine dehydrogenase/oxidase: VDAG_07735.
  8-Hydroxyadenine => 2,8-Dihydroxyadenine. 8-Hydroxyadenine + H2O + Oxygen <=> 2,8-Dihydroxyadenine + Hydrogen peroxide (R12990, EC 1.17.3.2). Catalysed by xanthine dehydrogenase/oxidase: VDAG_07735.
  Adenine => 8-Hydroxyadenine. Adenine + H2O + Oxygen <=> 8-Hydroxyadenine + Hydrogen peroxide (R12989, EC 1.17.3.2). Catalysed by xanthine dehydrogenase/oxidase: VDAG_07735.
  AMP <=> Adenine. AMP + Diphosphate <=> Adenine + 5-Phospho-alpha-D-ribose 1-diphosphate (R00190, EC 2.4.2.7). Catalysed by adenine phosphoribosyltransferase: VDAG_06082.
  Adenosine <=> AMP. ATP + Adenosine <=> ADP + AMP (R00185, EC 2.7.1.20). Catalysed by adenosine kinase: VDAG_05941.
  (S)-Ureidoglycolate <=> Urea + Glyoxylate. (S)-Ureidoglycolate <=> Glyoxylate + Urea (R00776, EC 4.3.2.3). Catalysed by ureidoglycolate lyase: VDAG_00033.
  Urea => HCO3- + Ammonia. Urea + 2 H2O <=> HCO3- + 2 Ammonia (R13420, EC 3.5.1.5). Catalysed by urease: VDAG_00927.
  ADP => AMP. ADP + H2O <=> AMP + Orthophosphate (R00122, EC 3.6.1.5). Catalysed by Golgi apyrase: VDAG_10433.
  ADP => P1,P4-Bis(5'-adenosyl)tetraphosphate. ADP + ATP <=> Orthophosphate + P1,P4-Bis(5'-adenosyl)tetraphosphate (R00126, EC 2.7.7.53). Catalysed by sulfate adenylyltransferase (ADP) / ATP adenylyltransferase: VDAG_09747.
  ATP => ADP. ATP + H2O <=> ADP + Orthophosphate (R00086, EC 3.6.1.5). Catalysed by Golgi apyrase: VDAG_10433.
  ATP => 3',5'-Cyclic AMP. ATP <=> 3',5'-Cyclic AMP + Diphosphate (R00089, EC 4.6.1.1). Catalysed by adenylate cyclase: VDAG_04508.
  GDP => GMP. GDP + H2O <=> GMP + Orthophosphate (R00328, EC 3.6.1.5). Catalysed by Golgi apyrase: VDAG_10433.
  dGTP => dGMP. dGTP + H2O <=> dGMP + Diphosphate (R01855, EC 3.6.1.-). Catalysed by XTP/dITP diphosphohydrolase: VDAG_08301.
  dGMP <=> Deoxyguanosine. dGMP + H2O <=> Deoxyguanosine + Orthophosphate (R01968, EC 3.1.3.89). Catalysed by 5'-deoxynucleotidase: VDAG_01665.
  dGMP <=> dGDP. ATP + dGMP <=> ADP + dGDP (R02090, EC 2.7.4.8). Catalysed by guanylate kinase: VDAG_02242, VDAG_02958.
  N6-Succino-2-amino-2'-deoxyadenylate => dZMP. N6-Succino-2-amino-2'-deoxyadenylate <=> dZMP + Fumarate (R12851, EC 4.3.2.2). Catalysed by adenylosuccinate lyase: VDAG_05582.
  dZMP => dZDP. dZMP + ATP <=> dZDP + ADP (R12852, EC 2.7.4.8). Catalysed by guanylate kinase: VDAG_02242, VDAG_02958.
  dZDP => dZTP. dZDP + ATP <=> dZTP + ADP (R12853, EC 2.7.4.6). Catalysed by nucleoside-diphosphate kinase: VDAG_09390.
  GTP => GDP. GTP + H2O <=> GDP + Orthophosphate (R00335, EC 3.6.1.5). Catalysed by Golgi apyrase: VDAG_10433.
  Guanosine 3'-diphosphate 5'-triphosphate <=> Guanosine 3',5'-bis(diphosphate). Guanosine 3'-diphosphate 5'-triphosphate + H2O <=> Guanosine 3',5'-bis(diphosphate) + Orthophosphate (R03409, EC 3.6.1.11). Catalysed by exopolyphosphatase: VDAG_00274, VDAG_07962.
  GTP => 3',5'-Cyclic GMP. GTP <=> 3',5'-Cyclic GMP + Diphosphate (R00434, EC 4.6.1.1). Catalysed by adenylate cyclase: VDAG_04508.
  P1,P3-Bis(5'-adenosyl) triphosphate => ADP. P1,P3-Bis(5'-adenosyl) triphosphate + H2O <=> ADP + AMP (R00187, EC 3.6.1.29). Catalysed by bis(5'-adenosyl)-triphosphatase: VDAG_10249.
  ITP => IDP. ITP + H2O <=> IDP + Orthophosphate (R00719, EC 3.6.1.5). Catalysed by Golgi apyrase: VDAG_10433.
  IDP <=> ITP. ATP + IDP <=> ADP + ITP (R00722, EC 2.7.4.6). Catalysed by nucleoside-diphosphate kinase: VDAG_09390.
  ITP => IMP. ITP + H2O <=> IMP + Diphosphate (R00720, EC 3.6.1.66). Catalysed by XTP/dITP diphosphohydrolase: VDAG_08301.
  IDP => IMP. IDP + H2O <=> IMP + Orthophosphate (R00961, EC 3.6.1.5). Catalysed by Golgi apyrase: VDAG_10433.
  ADP-ribose => D-Ribose 5-phosphate. ADP-ribose + H2O <=> AMP + D-Ribose 5-phosphate (R01054, EC 3.6.1.13, 3.6.1.-). Catalysed by ADP-ribose diphosphatase: VDAG_02672, VDAG_07146.
  ADP-ribose => alpha-D-Ribose 1-phosphate. ADP-ribose + H2O <=> alpha-D-Ribose 1-phosphate + AMP (R01885, EC 3.6.1.21). Catalysed by ADP-sugar diphosphatase: VDAG_02673.
  alpha-D-Ribose 1-phosphate <=> D-Ribose 5-phosphate (R01057, EC 5.4.2.2). Catalysed by phosphoglucomutase: VDAG_03328.
  XTP => Xanthosine 5'-phosphate. XTP + H2O <=> Xanthosine 5'-phosphate + Diphosphate (R02720, EC 3.6.1.66). Catalysed by XTP/dITP diphosphohydrolase: VDAG_08301.
  dIDP <=> dITP. ATP + dIDP <=> ADP + dITP (R03530, EC 2.7.4.6). Catalysed by nucleoside-diphosphate kinase: VDAG_09390.
  dITP => 2'-Deoxyinosine 5'-phosphate. dITP + H2O <=> 2'-Deoxyinosine 5'-phosphate + Diphosphate (R03531, EC 3.6.1.66). Catalysed by XTP/dITP diphosphohydrolase: VDAG_08301.
  Sulfate => Adenylyl sulfate. ATP + Sulfate <=> Diphosphate + Adenylyl sulfate (R00529, EC 2.7.7.4). Catalysed by sulfate adenylyltransferase: VDAG_02457.
  Adenylyl sulfate => 3'-Phosphoadenylyl sulfate. ATP + Adenylyl sulfate <=> ADP + 3'-Phosphoadenylyl sulfate (R00509, EC 2.7.1.25). Catalysed by adenylylsulfate kinase: VDAG_02995.
  Adenylyl sulfate => P1,P4-Bis(5'-adenosyl)tetraphosphate. Adenylyl sulfate + ATP <=> Sulfate + P1,P4-Bis(5'-adenosyl)tetraphosphate (R01618, EC 2.7.7.53). Catalysed by sulfate adenylyltransferase (ADP) / ATP adenylyltransferase: VDAG_09747.

This pathway is Purine metabolism - Verticillium dahliae.
KEGG pathway vda00230
Class: Metabolism > Nucleotide metabolism

## Modules complete in this genome
  De novo purine biosynthesis, PRPP + glutamine => IMP (M00048)
  Adenine ribonucleotide biosynthesis, IMP => ADP,ATP (M00049)
  Guanine ribonucleotide biosynthesis, IMP => GDP,GTP (M00050)
  Deoxyribonucleotide biosynthesis, ADP/GDP/CDP/UDP => dATP/dGTP/dCTP/dUTP (M00053)
  PRPP biosynthesis, ribose-5P => PRPP (M00005)
